One subsystem of EMBL GEMs Acidimicrobium ferrooxidans DSM 10331, a genome-scale metabolic model of Acidimicrobium ferrooxidans DSM 10331: 4 reactions and 3 genes.
The model file names no subsystems; reactions are grouped by the subsystem or pathway that their identifiers have in BiGG, VMH, KEGG or MetaCyc, so a group may be only a fragment of its pathway.

- H2O + 2-Methylprop-2-enoyl-CoA => (S)-3-Hydroxyisobutyryl-CoA in the cytosol. 3-hydroxyacyl-CoA dehydratase (3-hydroxyisobutyryl-CoA) (mitochondria) (EC 4.2.1.17), no gene assigned.
- H2O + Trans-2-Methylbut-2-enoyl-CoA <=> (S)-3-Hydroxy-2-methylbutyryl-CoA in the cytosol. 2 Methylprop 2 enoyl CoA  2 Methylbut 2 enoyl CoA (EC 4.2.1.17), encoded by WP_015799170.1.
- NAD+ + (S)-3-Hydroxy-2-methylbutyryl-CoA <=> H+ + NADH + 2-Methyl-3-acetoacetyl-CoA in the cytosol. 3 hydroxyacyl CoA dehydrogenase  2 Methylacetoacetyl CoA (EC 1.1.1.35), no gene assigned.
- CoA + 2-Methyl-3-acetoacetyl-CoA => Acetyl-CoA + Propanoyl-CoA in the cytosol. 2-Methylacetyl-CoA thiolase (EC 2.3.1.9), encoded by WP_012784175.1 or WP_015797735.1.

Subsystem: Valine, leucine and isoleucine degradation